# ERGIC1
Organism: Homo sapiens
Evidence: text mining, prediction, high-throughput screens or automatic expansion of pathway diagrams; not curated as such by hand
Identifier: Q969X5
Protein name: Endoplasmic reticulum-Golgi intermediate compartment protein 1

Text-mined or predicted regulation:
Transcription factors without a cited paper, each regulates transcription of ERGIC1: ATF3, ATF4, CEBPB, CREB1, CREM, CUX1, E2F7, ELF1, EPAS1, ESRRA, ETV1, FOXO1, FOXP2, GABPA, HHEX, HNF4G, HSF1, JUND, KDM5B, KLF4, MAX, MAZ, MBD1, MBD3, MNT, MYC, MYCN, NEUROD1, NR1H2, NR2F1, NR2F2, NR3C1, NR5A2, PAX6, PGR, PPARG, PRDM14, RELA, RFX5, RUNX2, RXRA, SMAD1, SMAD3, SMAD4, SNAI2, TCF12, TCF3, TEAD1, TEAD4, TFAP2A, TFAP4, TP53, VDR, YY1, ZEB1, ZHX1, ZKSCAN1, ZNF143, ZNF175, ZNF24, ZNF750, ZNF92 [ReMap, DoRothEA confidence D]; CEBPA, ESR1, FOXA1, GATA2, GATA3, MITF, SOX2 [PAZAR, DoRothEA confidence D]; CTCF [ARACNe-GTEx, PAZAR, ReMap, DoRothEA confidence B]; E2F1 [JASPAR, PAZAR, DoRothEA confidence C]; E2F4, EGR1, ETS1, FOS, HNF4A, STAT1, TAL1, TFAP2C, ZNF263 [PAZAR, ReMap, DoRothEA confidence B]; FOSL2, JUN [JASPAR, ReMap, DoRothEA confidence C]; MAFK, NFE2, SP1, STAT3 [HOCOMOCO, ReMap, DoRothEA confidence C]; NFIC [ARACNe-GTEx, ReMap, DoRothEA confidence C]; PBX3 [HOCOMOCO, JASPAR, ReMap, DoRothEA confidence C]